MapMan bin: Phytohormone action > signalling peptides > NCRP (non-cysteine-rich-peptide) category > DVL/ROT-peptide activity
Species: Lupinus albus
Database: MapMan bin assignment (PLAZA 5.0)
Identifier: 11.10.1.6
Parent bin: Phytohormone action > signalling peptides > NCRP (non-cysteine-rich-peptide) category
Child terms with annotated genes: Phytohormone action > signalling peptides > NCRP (non-cysteine-rich-peptide) category > DVL/ROT-peptide activity > DVL/RTFL-precursor polypeptide (25)

Phytohormone action > signalling peptides > NCRP (non-cysteine-rich-peptide) category > DVL/ROT-peptide activity > DVL/RTFL-precursor polypeptide (25):
Lalb_Chr01g0018721, Lalb_Chr13g0304071, Lalb_Chr05g0212131, Lalb_Chr07g0177191, Lalb_Chr04g0254011, Lalb_Chr01g0003531, Lalb_Chr10g0104651, Lalb_Chr02g0151761, Lalb_Chr06g0170221, Lalb_Chr10g0099751, Lalb_Chr02g0152101, Lalb_Chr13g0304221, Lalb_Chr10g0101041, Lalb_Chr19g0140251, Lalb_Chr25g0289021, Lalb_Chr17g0336511, Lalb_Chr20g0112631, Lalb_Chr17g0341881, Lalb_Chr15g0084661, Lalb_Chr03g0026501, Lalb_Chr17g0346301, Lalb_Chr18g0053201, Lalb_Chr18g0044821, Lalb_Chr19g0137921, Lalb_Chr04g0251121
